Organism: Equus caballus

Receptors in cell-cell communication lists:
1. NGFR: listed by ConnectomeDB2025; inferred from the human pair; PMID 7541633
2. NTRK2: listed by ConnectomeDB2025; inferred from the human pair; PMID 11855816, 7679912

Ligand: NTF4